Isopentenyl diphosphate biosynthesis via DXP pathway in Acetanaerobacterium elongatum

Class: Isoprenoid biosynthesis. Proteins placed by automatic annotation (unreviewed entries).

Sub-pathway: isopentenyl diphosphate from 1-deoxy-D-xylulose 5-phosphate
Step 1 of 6: 1-deoxy-D-xylulose-5-phosphate reductoisomerase (EC 1.1.1.267). Genes: dxr (SAMN05192585_11967, A0A1H0BGM8)
  2-C-methyl-D-erythritol 4-phosphate + NADP(+) = 1-deoxy-D-xylulose 5-phosphate + NADPH + H(+) [RHEA:13717]
Step 2 of 6: 2-C-methyl-D-erythritol 4-phosphate cytidylyltransferase (EC 2.7.7.60). Genes: ispD (SAMN05192585_11538, A0A1H0A4X4)
  2-C-methyl-D-erythritol 4-phosphate + CTP + H(+) = 4-CDP-2-C-methyl-D-erythritol + diphosphate [RHEA:13429]
Step 3 of 6: 4-(cytidine 5'-diphospho)-2-C-methyl-D-erythritol kinase (EC 2.7.1.148). Genes: ispE (SAMN05192585_1294, A0A1H0DJE5)
  4-CDP-2-C-methyl-D-erythritol + ATP = 4-CDP-2-C-methyl-D-erythritol 2-phosphate + ADP + H(+) [RHEA:18437]
Step 4 of 6: 2-C-methyl-D-erythritol 2,4-cyclodiphosphate synthase (EC 4.6.1.12). Genes: ispF (SAMN05192585_11539, A0A1H0A5S6)
  4-CDP-2-C-methyl-D-erythritol 2-phosphate = 2-C-methyl-D-erythritol 2,4-cyclic diphosphate + CMP [RHEA:23864]
Step 5 of 6: (E)-4-hydroxy-3-methylbut-2-enyl-diphosphate synthase (flavodoxin) (EC 1.17.7.3). Genes: ispG (SAMN05192585_11965, A0A1H0BGE6)
  (2E)-4-hydroxy-3-methylbut-2-enyl diphosphate + oxidized [flavodoxin] + H2O + 2 H(+) = 2-C-methyl-D-erythritol 2,4-cyclic diphosphate + reduced [flavodoxin] [RHEA:43604]
Step 6 of 6: 4-hydroxy-3-methylbut-2-enyl diphosphate reductase (EC 1.17.7.4). Genes: ispH (SAMN05192585_11611, A0A1H0AFV9)
  isopentenyl diphosphate + 2 oxidized [2Fe-2S]-[ferredoxin] + H2O = (2E)-4-hydroxy-3-methylbut-2-enyl diphosphate + 2 reduced [2Fe-2S]-[ferredoxin] + 2 H(+) [RHEA:24488]
  dimethylallyl diphosphate + 2 oxidized [2Fe-2S]-[ferredoxin] + H2O = (2E)-4-hydroxy-3-methylbut-2-enyl diphosphate + 2 reduced [2Fe-2S]-[ferredoxin] + 2 H(+) [RHEA:24825]
